# Chromatin organisation > post-translational histone modification > histone deacetylation

Organism: Hordeum vulgare
Source: MapMan bin assignment (PLAZA 5.0)

Chromatin organisation > post-translational histone modification > histone deacetylation > HD1 histone deacetylase family (18):
Horvu_MOREX_7H01G507000 Horvu_MOREX_2H01G434200 Horvu_MOREX_5H01G104700 Horvu_MOREX_1H01G475500 Horvu_MOREX_7H01G500000 Horvu_MOREX_6H01G251300 Horvu_MOREX_2H01G218200 Horvu_MOREX_5H01G210000 Horvu_MOREX_6H01G255900 Horvu_MOREX_3H01G005400 Horvu_MOREX_2H01G002300 Horvu_MOREX_1H01G002600 Horvu_MOREX_3H01G154400 Horvu_MOREX_1H01G424700 Horvu_MOREX_1H01G092900 Horvu_MOREX_6H01G075800 Horvu_MOREX_2H01G337900 Horvu_MOREX_5H01G456100

Chromatin organisation > post-translational histone modification > histone deacetylation > HD2 histone deacetylase (1):
- Horvu_MOREX_3H01G573100

Chromatin organisation > post-translational histone modification > histone deacetylation > SIRTUIN histone deacetylase (2):
Horvu_MOREX_5H01G207400, Horvu_MOREX_2H01G080900

Identifier: 12.3.2
Parent bin: Chromatin organisation > post-translational histone modification
Child terms with annotated genes: Chromatin organisation > post-translational histone modification > histone deacetylation > HD1 histone deacetylase family (18); Chromatin organisation > post-translational histone modification > histone deacetylation > HD2 histone deacetylase (1); Chromatin organisation > post-translational histone modification > histone deacetylation > SIRTUIN histone deacetylase (2)
